Organism: Comamonas flocculans. Proteins placed by automatic annotation (unreviewed entries).

Sub-pathway: pyridoxine 5'-phosphate from D-erythrose 4-phosphate
Step 3 of 5: phosphoserine transaminase (EC 2.6.1.52). Genes: serC (FOZ74_00190, A0A5B8RPJ9)
  O-phospho-L-serine + 2-oxoglutarate = 3-phosphooxypyruvate + L-glutamate [RHEA:14329]
  4-(phosphooxy)-L-threonine + 2-oxoglutarate = (R)-3-hydroxy-2-oxo-4-phosphooxybutanoate + L-glutamate [RHEA:16573]
Step 5 of 5: pyridoxine 5'-phosphate synthase (EC 2.6.99.2). Genes: pdxJ (FOZ74_03495, A0A5B8RST4)
  3-amino-2-oxopropyl phosphate + 1-deoxy-D-xylulose 5-phosphate = pyridoxine 5'-phosphate + phosphate + 2 H2O + H(+) [RHEA:15265]

Pathway: pyridoxine 5'-phosphate biosynthesis (cofactor biosynthesis) in Comamonas flocculans.
